Organism: Mus musculus
Source: Rat Genome Database disease ontology annotations
Evidence codes: ISO sequence orthology

Genes annotated directly (1):
- Tceal1 (transcription elongation factor A (SII)-like 1): ISO from OMIM; ISO from ClinVar PMID:25741868

Disease: NEURODEVELOPMENTAL DISORDER WITH GAIT DISTURBANCE, DYSMORPHIC FACIES, AND BEHAVIORAL ABNORMALITIES, X-LINKED
This disease is an X-linked dominant disorder characterized by global developmental delay with hypotonia, motor delay, impaired intellectual development, and speech and language delay. Affected individuals also have dysmorphic facial features, gastrointestinal issues, and ocular anomalies.
Identifier: DOID:9008698
Synonyms: Hijazi-Reis syndrome; HIJRS; NEDGFAX; X-linked neurodevelopmental disorder with gait disturbance, dysmorphic facies, and behavioral abnormalities
Parent terms: is a Facies; is a Neurodevelopmental Disorders; is a Neurologic Gait Disorders
